Butanoate metabolism - Pseudomyxococcus hansupus
KEGG pathway mym00650
Organism: Pseudomyxococcus hansupus (Prokaryotes > Bacteria > Myxococcota > Pseudomyxococcus)
The steps and any description are KEGG's general ones. This genome's genes are matched to them by orthology.
Class: Metabolism > Carbohydrate metabolism

## Ketone body biosynthesis, acetyl-CoA => acetoacetate/3-hydroxybutyrate/acetone (module M00088, partly present)
Step 1: Acetyl-CoA <=> Acetoacetyl-CoA. 2 Acetyl-CoA <=> CoA + Acetoacetyl-CoA (R00238, EC 2.3.1.9). Catalysed by acetyl-CoA C-acetyltransferase: A176_003138, A176_007567.
Step 2: Acetoacetyl-CoA + Acetyl-CoA => (S)-3-Hydroxy-3-methylglutaryl-CoA. (S)-3-Hydroxy-3-methylglutaryl-CoA + CoA <=> Acetyl-CoA + H2O + Acetoacetyl-CoA (R01978, EC 2.3.3.10). Catalysed by hydroxymethylglutaryl-CoA synthase: A176_002620.
Step 3: (S)-3-Hydroxy-3-methylglutaryl-CoA => Acetoacetate + Acetyl-CoA. (S)-3-Hydroxy-3-methylglutaryl-CoA <=> Acetyl-CoA + Acetoacetate (R01360, EC 4.1.3.4). Catalysed by hydroxymethylglutaryl-CoA lyase: A176_003181.
Step 4: Acetoacetate <=> (R)-3-Hydroxybutanoate. (R)-3-Hydroxybutanoate + NAD+ <=> Acetoacetate + NADH + H+ (R01361, EC 1.1.1.30). Catalysed by 3-hydroxybutyrate dehydrogenase: A176_003103.
Step 5: From the product of step 3: Acetoacetate => Acetone. Reaction R01366. No gene is listed for this step.

## GABA (gamma-Aminobutyrate) shunt (module M00027, partly present)
Step 1: L-Glutamate => 4-Aminobutanoate. Reaction R00261. No gene is listed for this step.
Step 2: 4-Aminobutanoate <=> Succinate semialdehyde. 4-Aminobutanoate + 2-Oxoglutarate <=> Succinate semialdehyde + L-Glutamate (R01648, EC 2.6.1.19). Catalysed by 4-aminobutyrate aminotransferase: A176_000506.
Step 3: Succinate semialdehyde => Succinate. Succinate semialdehyde + NAD+ + H2O <=> Succinate + NADH + H+ (R00713, EC 1.2.1.16). Catalysed by succinate-semialdehyde dehydrogenase / glutarate-semialdehyde dehydrogenase: A176_006407. Alternatively: Succinate semialdehyde + NADP+ + H2O <=> Succinate + NADPH + H+ (R00714, EC 1.2.1.16, 1.2.1.79). Catalysed by succinate-semialdehyde dehydrogenase / glutarate-semialdehyde dehydrogenase: A176_006407.

## Further reactions
  Acetoacetate <=> Acetoacetyl-CoA. Succinyl-CoA + Acetoacetate <=> Succinate + Acetoacetyl-CoA (R00410, EC 2.8.3.5). Catalysed by 3-oxoacid CoA-transferase subunit A: A176_003139; 3-oxoacid CoA-transferase subunit B: A176_003140.
  Succinate <=> Fumarate. Quinone + Succinate <=> Hydroquinone + Fumarate (R02164, EC 1.3.5.1). Catalysed by succinate dehydrogenase flavoprotein subunit: A176_003372; succinate dehydrogenase iron-sulfur subunit: A176_003371; succinate dehydrogenase cytochrome b subunit: A176_005896.
  Pyruvate => (S)-2-Acetolactate. (S)-2-Acetolactate + CO2 <=> 2 Pyruvate (R00226, EC 2.2.1.6). Catalysed by acetolactate synthase I/II/III large subunit: A176_004183.
  Butanoyl-CoA => Crotonoyl-CoA. Butanoyl-CoA + FAD <=> FADH2 + Crotonoyl-CoA (R01175, EC 1.3.8.1). Catalysed by butyryl-CoA dehydrogenase: A176_003133.
  Crotonoyl-CoA <=> (S)-3-Hydroxybutanoyl-CoA. (S)-3-Hydroxybutanoyl-CoA <=> Crotonoyl-CoA + H2O (R03026, EC 4.2.1.150, 4.2.1.17). Catalysed by short-chain-enoyl-CoA hydratase: A176_003131, A176_004316; 3-hydroxyacyl-CoA dehydrogenase / enoyl-CoA hydratase / 3-hydroxybutyryl-CoA epimerase: A176_001538, A176_007568.
  (S)-3-Hydroxybutanoyl-CoA <=> Acetoacetyl-CoA. (S)-3-Hydroxybutanoyl-CoA + NAD+ <=> Acetoacetyl-CoA + NADH + H+ (R01975, EC 1.1.1.35). Catalysed by 3-hydroxyacyl-CoA dehydrogenase / enoyl-CoA hydratase / 3-hydroxybutyryl-CoA epimerase: A176_001538, A176_007568; 3-hydroxyacyl-CoA dehydrogenase: A176_001739.
  (S)-3-Hydroxybutanoyl-CoA <=> Acetoacetyl-CoA. (S)-3-Hydroxybutanoyl-CoA + NADP+ <=> Acetoacetyl-CoA + NADPH + H+ (R01976, EC 1.1.1.157). Catalysed by 3-hydroxybutyryl-CoA dehydrogenase: A176_003130, A176_001652.
  (S)-3-Hydroxybutanoyl-CoA <=> (R)-3-Hydroxybutanoyl-CoA (R03276, EC 5.1.2.3). Catalysed by 3-hydroxyacyl-CoA dehydrogenase / enoyl-CoA hydratase / 3-hydroxybutyryl-CoA epimerase: A176_001538, A176_007568.
  (R)-3-Hydroxybutanoyl-CoA <=> Crotonoyl-CoA. (R)-3-Hydroxybutanoyl-CoA <=> Crotonoyl-CoA + H2O (R03027, EC 4.2.1.55). Catalysed by 3-hydroxybutyryl-CoA dehydratase: A176_003990.
  (R)-3-Hydroxybutanoyl-CoA <=> Poly-beta-hydroxybutyrate. n (R)-3-Hydroxybutanoyl-CoA <=> Poly-beta-hydroxybutyrate + n CoA (R04254, EC 2.3.1.304). Catalysed by poly[(R)-3-hydroxyalkanoate] polymerase subunit PhaC: A176_007682.
  4-Hydroxybutanoic acid <=> Succinate semialdehyde. 4-Hydroxybutanoic acid + NAD+ <=> Succinate semialdehyde + NADH + H+ (R01644, EC 1.1.1.61). Catalysed by 4-hydroxybutyrate dehydrogenase: A176_001289.
  2-Hydroxyglutarate <=> 2-Hydroxyglutaryl-CoA. Acetyl-CoA + 2-Hydroxyglutarate <=> Acetate + 2-Hydroxyglutaryl-CoA (R04000, EC 2.8.3.12). Catalysed by glutaconate CoA-transferase, subunit A: A176_000505, A176_002623; glutaconate CoA-transferase, subunit B: A176_000504, A176_002622.

## Compounds on the reference map, across all species
Pyruvate; Acetyl-CoA; L-Glutamate; 2-Oxoglutarate; Succinate; Succinyl-CoA; Fumarate; Methanol; Butanoyl-CoA; Acetoacetate; Acetone; Succinate semialdehyde; Butanoic acid; Acetoacetyl-CoA; 4-Aminobutanoate; (S)-3-Hydroxy-3-methylglutaryl-CoA; (R)-Malate; Diacetyl; (R)-Acetoin; Crotonoyl-CoA; 4-Hydroxybutanoic acid; (R)-3-Hydroxybutanoate; (S)-3-Hydroxybutanoyl-CoA; Maleic acid; Butanal; (S)-Acetoin; Propan-2-ol; Vinylacetyl-CoA; Glutaconyl-1-CoA; Butanoylphosphate; 2-Hydroxyglutarate; (R,R)-Butane-2,3-diol; (S,S)-Butane-2,3-diol; 2-Hydroxyglutaryl-CoA; (R)-3-Hydroxybutanoyl-CoA; (R)-3-((R)-3-Hydroxybutanoyloxy)butanoate; (S)-2-Acetolactate; 1-Butanol; Poly-beta-hydroxybutyrate; 3-Butynoate; 3-Butyn-1-al; 3-Butyn-1-ol; 4-Hydroxybutyryl-CoA; Methyl acetate; meso-2,3-Butanediol; Propane; Butane

## Related pathways
  Glycolysis / Gluconeogenesis; Citrate cycle (TCA cycle); Alanine, aspartate and glutamate metabolism; Arginine and proline metabolism; Pyruvate metabolism; Vitamin B6 metabolism
